XMP biosynthesis via de novo pathway in Polaribacter porphyrae

Class: Purine metabolism. Proteins placed by automatic annotation (unreviewed entries).

Sub-pathway: XMP from IMP
Step 1 of 1: IMP dehydrogenase (EC 1.1.1.205). Genes: guaB (BTO18_03225, A0A2S7WLS0)
  IMP + NAD(+) + H2O = XMP + NADH + H(+) [RHEA:11708]
